# RNA biosynthesis > RNA polymerase I-dependent transcription > transcription initiation factor (BRP1)

Organism: Setaria italica
Source: MapMan bin assignment (PLAZA 5.0)

Genes assigned to this bin (1):
- Seita.9G505200

Identifier: 15.2.2
Parent bin: RNA biosynthesis > RNA polymerase I-dependent transcription
